Fatty acid biosynthesis in Microbacterium aurantiacum

Class: Lipid metabolism. Proteins placed by automatic annotation (unreviewed entries).

Member: beta-ketoacyl-[acyl-carrier-protein] synthase III (EC 2.3.1.180). Genes: fabH (XI38_12440, A0A0M9VKG8)
  malonyl-[ACP] + acetyl-CoA + H(+) = 3-oxobutanoyl-[ACP] + CO2 + CoA [RHEA:12080]
Member: beta-ketoacyl-[acyl-carrier-protein] synthase I (EC 2.3.1.41); beta-ketoacyl-[acyl-carrier-protein] synthase II (EC 2.3.1.179). Genes: XI38_12430 (A0A0M8MMI6)
  a fatty acyl-[ACP] + malonyl-[ACP] + H(+) = a 3-oxoacyl-[ACP] + holo-[ACP] + CO2 [RHEA:22836]
  (9Z)-hexadecenoyl-[ACP] + malonyl-[ACP] + H(+) = 3-oxo-(11Z)-octadecenoyl-[ACP] + holo-[ACP] + CO2 [RHEA:55040]
Other members. Genes: acpP (XI38_12435, A0A0M8MMX8)
